Energy Metabolism in Calditerrivibrio nitroreducens DSM 19672
Subsystem of EMBL GEMs Calditerrivibrio nitroreducens DSM 19672, a genome-scale metabolic model of Calditerrivibrio nitroreducens DSM 19672. It holds 8 reactions and 9 genes.
The model file names no subsystems; reactions are grouped by the subsystem or pathway that their identifiers have in BiGG, VMH, KEGG or MetaCyc, so a group may be only a fragment of its pathway.

1. Menaquinone:FAD oxidoreductase (FADMQOR)
   FADH2 + Menaquinone 8 -> FAD + Menaquinol 8  (cytosol)
   Genes: WP_013450473.1 and WP_013450474.1 and WP_013450475.1

2. Quinon:iron(III) oxidoreductase (FERIRDe)
   2 Fe3+ [extracellular space] + Ubiquinol [cytosol] -> 2 Fe2+ [extracellular space] + 2 H+ [extracellular space] + Ubiquinone [cytosol]

3. Flavodoxin : nadp reductase (FLNDPR2r)
   2 Flavodoxin reduced + H+ + NADH + 2 NADP+ <-> 2 Flavodoxin semi oxidized + NAD+ + 2 NADPH  (cytosol)
   Genes: WP_013451983.1 and WP_013451984.1

4. Ferredoxin : nadp reductase (FRNDPR2r)
   H+ + NADH + 2 NADP+ + Ferredoxin (reduced form 4:2) -> NAD+ + 2 NADPH + Ferredoxin (oxidized form 4:2)  (cytosol)
   Genes: WP_013451983.1 and WP_013451984.1

5. NAD:FAD oxidoreductase (NADFADOR)
   FADH2 + 2 NAD+ + Ferredoxin (reduced form 4:2) <-> FAD + 2 NADH + Ferredoxin (oxidized form 4:2)  (cytosol)
   Genes: WP_013450474.1 and WP_013450475.1

6. NADH dehydrogenase (NADHDH)
   3 H+ [cytosol] + NADH [cytosol] + Ubiquinone [cytosol] -> NAD+ [cytosol] + 2 H+ [extracellular space] + Ubiquinol [cytosol]
   Genes: WP_013450659.1 or WP_013451668.1

7. Rubredoxin oxidoreductase (RDXR)
   NADH + 2 Rubredoxin oxidized -> H+ + NAD+ + 2 Rubredoxin reduced  (cytosol)
   Genes: WP_013450189.1 and WP_013450727.1

8. Rubredoxin oxygen reductase (ROO)
   4 H+ + O2 + 4 Rubredoxin reduced -> 2 H2O + 4 Rubredoxin oxidized  (cytosol)

Genes: WP_013450473.1, WP_013450474.1, WP_013450475.1, WP_013451983.1, WP_013451984.1, WP_013450659.1, WP_013451668.1, WP_013450189.1, WP_013450727.1